RNA biosynthesis > transcriptional regulation > transcription factor (Trihelix)
Brachypodium distachyon, MapMan bin assignment (PLAZA 5.0)

Identifier: 15.5.20
Parent bin: RNA biosynthesis > transcriptional regulation

Genes assigned to this bin (19):
LOC100821729, LOC100823187, LOC100824264, LOC100824700, LOC100824926, LOC100825946, LOC100826225, LOC100826652, LOC100826845, LOC100829165, LOC100829253, LOC100833177, LOC100838657, LOC100838964, LOC100838968, LOC100839457, LOC100840998, LOC100843566, LOC100845756
